FMN biosynthesis in Weissella halotolerans DSM 20190

Class: Cofactor biosynthesis. Proteins placed by automatic annotation (unreviewed entries).

Sub-pathway: FMN from riboflavin (ATP route)
Step 1 of 1: riboflavin kinase (EC 2.7.1.26); FAD synthase (EC 2.7.7.2). Genes: IV68_GL000456 (A0A0R2FZK1)
  riboflavin + ATP = FMN + ADP + H(+) [RHEA:14357]
  FMN + ATP + H(+) = FAD + diphosphate [RHEA:17237]
